Organism: Mogibacterium diversum CCUG 47132, genome GCF_002998925.1 (Clostridia); 8 of 11 orthologous groups of one pathway present.

- ThiC, 4-amino-2-methyl-5-hydroxymethylpyrimidine (HMP) synthase ThiC (COG0422; EC 4.1.99.17): C5Q96_RS00445 (WP_106056158.1, 437 aa)
- ThiD, Hydroxymethylpyrimidine/phosphomethylpyrimidine kinase (COG0351; EC 2.7.1.49;EC 2.7.4.7): C5Q96_RS00440 (WP_106056156.1, 315 aa)
- ThiS, Sulfur carrier protein ThiS (COG2104): C5Q96_RS03445 (WP_106057998.1, 65 aa)
- ThiE, Thiamine monophosphate synthase (COG0352; EC 2.5.1.3): C5Q96_RS00435 (WP_158696636.1, 230 aa), C5Q96_RS03425 (WP_106057018.1, 185 aa)
- ThiI, Adenylyl- and sulfurtransferase ThiI (COG0301; EC 2.8.1.4): C5Q96_RS03345 (WP_106057002.1, 394 aa)
- ThiG, Thiazole synthase ThiGH, ThiG subunit (COG2022; EC 2.8.1.10): C5Q96_RS03435 (WP_106057019.1, 254 aa)
- ThiH, 2-iminoacetate synthase ThiH (COG1060; EC 4.1.99.19): C5Q96_RS03430 (WP_245905599.1, 407 aa)
- ThiN, Thiamine pyrophosphokinase (COG1564; EC 2.7.6.2): C5Q96_RS01925 (WP_106056688.1, 214 aa)
Not found in this genome: ThiL (COG0611), ThiM (COG2145), ThiR (COG1992)

Pathway or system: Thiamine biosynthesis.
